Organism: Nonomuraea zeae. Proteins placed by automatic annotation (unreviewed entries).

Other members. Genes: ETD85_05345 (A0A5S4GZ77)

Pathway: phytoene biosynthesis (carotenoid biosynthesis) in Nonomuraea zeae.
